Tricarboxylic acid cycle in Pseudomonas linyingensis

Class: Carbohydrate metabolism. Proteins placed by automatic annotation (unreviewed entries).

Sub-pathway: succinate from succinyl-CoA (ligase route)
Step 1 of 1: succinate--CoA ligase (ADP-forming) (EC 6.2.1.5); succinate--CoA ligase (GDP-forming) (EC 6.2.1.4). Genes: sucD (SAMN05216201_103254, A0A1H6UUR9), sucC (SAMN05216201_103253, A0A1H6UZ73)
  succinate + ATP + CoA = succinyl-CoA + ADP + phosphate [RHEA:17661]
  GTP + succinate + CoA = succinyl-CoA + GDP + phosphate [RHEA:22120]

Sub-pathway: fumarate from succinate (eukaryal route)
Step 1 of 1: succinate dehydrogenase (EC 1.3.5.1). Genes: SAMN05216201_103247 (A0A1H6V5C3)
  a quinone + succinate = fumarate + a quinol [RHEA:40523]

Sub-pathway: (S)-malate from fumarate
Step 1 of 1: fumarate hydratase (EC 4.2.1.2). Genes: fumC (SAMN05216201_11577, A0A1H7BFU0)
  (S)-malate = fumarate + H2O [RHEA:12460]

Sub-pathway: oxaloacetate from (S)-malate (quinone route)
Step 1 of 1: malate dehydrogenase (quinone) (EC 1.1.5.4). Genes: mqo (SAMN05216201_11583, A0A1H7B3M0)
  (S)-malate + a quinone = a quinol + oxaloacetate [RHEA:46012]

Sub-pathway: isocitrate from oxaloacetate
Step 1 of 2: citrate synthase (unknown stereospecificity) (EC 2.3.3.16); citrate (Si)-synthase (EC 2.3.3.1). Genes: SAMN05216201_103244 (A0A1H6UVX0)
  oxaloacetate + acetyl-CoA + H2O = citrate + CoA + H(+) [RHEA:16845]
Step 1 of 2: citrate synthase (unknown stereospecificity) (EC 2.3.3.16); citrate (Si)-synthase (EC 2.3.3.1); 2-methylcitrate synthase (EC 2.3.3.5). Genes: SAMN05216201_103337 (A0A1H6VBW1), SAMN05216201_106187 (A0A1H6XS82), SAMN05216201_11313 (A0A1H7AGI3)
  oxaloacetate + acetyl-CoA + H2O = citrate + CoA + H(+) [RHEA:16845]
  propanoyl-CoA + oxaloacetate + H2O = (2S,3S)-2-methylcitrate + CoA + H(+) [RHEA:23780]
Step 2 of 2: aconitate hydratase (EC 4.2.1.3); 2-methylisocitrate dehydratase (EC 4.2.1.99). Genes: SAMN05216201_103322 (A0A1H6V1H2), SAMN05216201_106174 (A0A1H6XE17), SAMN05216201_11312 (A0A1H7ARJ3)
  citrate = D-threo-isocitrate [RHEA:10336]
  (2S,3R)-3-hydroxybutane-1,2,3-tricarboxylate = 2-methyl-cis-aconitate + H2O [RHEA:17941]

Not placed at a step:
Other members. Genes: SAMN05216201_103246 (A0A1H6UW05)
